KBase model GCF_000739065.1: Cofactor and Prosthetic Group Biosynthesis
Organism: Methanocaldococcus bathoardescens
4 reactions and 3 genes.
The model file names no subsystems; reactions are grouped by the subsystem or pathway that their identifiers have in BiGG, VMH, KEGG or MetaCyc, so a group may be only a fragment of its pathway.

1. Biotin synthase, EC 2.8.1.6
   S-Adenosyl-L-methionine + S + Dethiobiotin → L-Methionine + H+ + BIOT + 5'-Deoxyadenosine  (cytosol)
   Genes: bioB

2. thiazole phosphate synthesis
   ATP + L-Tyrosine + L-Cysteine + 1-deoxy-D-xylulose5-phosphate → H2O + CO2 + PPi + AMP + L-Alanine + 2 H+ + 4-Methyl-5--2-phosphoethyl-thiazole + 4-Hydroxy-benzylalcohol  (cytosol)
   Genes: JH146_RS03845

3. Cobalt-precorrin-2 C(20)-methyltransferase, EC 2.1.1.151
   S-Adenosyl-L-methionine + 2 H+ + Cobalt-precorrin 2 ⇌ S-Adenosyl-homocysteine + Cobalt-precorrin 3  (cytosol)
   Genes: cobI

4. S-adenosylmethione:2-demethylmenaquinone methyltransferase
   S-Adenosyl-L-methionine + 2-Demethylmenaquinone 8 → S-Adenosyl-homocysteine + H+ + Menaquinone 8  (cytosol)

Genes: bioB, JH146_RS03845, cobI